A KEGG organism pathway
Organism: Empidonax traillii (willow flycatcher) (Eukaryotes > Animals > Birds > Passeriformes)
Derived from the reference map by orthology, which does not show that the pathway is active here.

Interactions and regulation (reference wiring, genes placed by orthology)
* Key: -> activation, -| inhibition, => induced expression, =| repressed expression, --- binding, -+- dissociation, ..> indirect effect, -/- lost interaction, ... state change.
* CDKN1A -| the complex of CDK6 + CCND1 group (CCND1, CCND2, 114071008 [CCND3], 114067504 [CCND3]); the complex of CDK2 + CCNE1/CCNE2
* SFN -| the complex of CDK1 + CCNB2
* ATM -> CHEK2 (phosphorylation)
* ATR -> CHEK1 (phosphorylation)
* GADD45G/GADD45A/114072120 [GADD45] -| the complex of CDK1 + CCNB2
* 114066600 [TNFRSF10A_B]/114069860 [TNFRSF10A_B] ..> 114055714 [CASP8]/114055715 [CASP8]
* 114055714 [CASP8]/114055715 [CASP8] -> CASP3
* SIVA1 -| BCL2L1; BCL2
* SIAH1 ..> 114064043 [CYC]/114063690 [CYC]
* 114064043 [CYC]/114063690 [CYC] -> CASP9
* CASP9 -> CASP3
* BID ..> 114064043 [CYC]/114063690 [CYC]
* APAF1 -> CASP9
* MDM4 -> MDM2
* IGFBP3 -| IGF1

Genes
* ATM (114066109): serine-protein kinase ATM isoform X1 [K04728; EC 2.7.11.1]
* CHEK2 (114061540): serine/threonine-protein kinase Chk2 isoform X1 [K06641; EC 2.7.11.1]
* ATR (114069637): serine/threonine-protein kinase ATR [K06640; EC 2.7.11.1]
* CHEK1 (114064599): serine/threonine-protein kinase Chk1 [K02216; EC 2.7.11.1]
* GORAB (114063538): RAB6-interacting golgin isoform X1 [K19748]
* MDM2 (114062165): E3 ubiquitin-protein ligase Mdm2 isoform X1 [K06643; EC 2.3.2.27]
* MDM4 (114069119): protein Mdm4 [K10127]
* CDKN1A (114064409): cyclin-dependent kinase inhibitor 1 [K06625]
* CCND1 (114067926): G1/S-specific cyclin-D1 isoform X1 [K04503]
* CCND2 (114067087): G1/S-specific cyclin-D2 [K10151]
* 114071008: G1/S-specific cyclin-D3-like [K10152]
* 114067504: G1/S-specific cyclin-D3-like isoform X1 [K10152]
* CDK6 (114062117): cyclin-dependent kinase 6 [K02091; EC 2.7.11.22]
* CCNE1 (114063486): G1/S-specific cyclin-E1 isoform X1 [K06626]
* CCNE2 (114060091): G1/S-specific cyclin-E2 isoform X1 [K06626]
* CDK2 (114070800): cyclin-dependent kinase 2 [K02206; EC 2.7.11.22]
* SFN (114068068): 14-3-3 protein sigma [K06644]
* 114073337: protein reprimo-like [K10128]
* CCNB2 (114056383): G2/mitotic-specific cyclin-B2 [K21770]
* CDK1 (114063899): cyclin-dependent kinase 1 isoform X1 [K02087; EC 2.7.11.22, 2.7.11.23]
* GADD45G (114061921): growth arrest and DNA damage-inducible protein GADD45 gamma [K04402]
* GADD45A (114061072): growth arrest and DNA damage-inducible protein GADD45 alpha [K04402]
* 114072120: growth arrest and DNA damage-inducible protein GADD45 beta-like [K04402]
* GTSE1 (114069681): G2 and S phase-expressed protein 1 isoform X1 [K10129]
* FAS (114055892): tumor necrosis factor receptor superfamily member 6 [K04390]
* PIDD1 (114068482): p53-induced death domain-containing protein 1 isoform X1 [K10130]
* 114066600: tumor necrosis factor receptor superfamily member 10A-like isoform X1 [K04722]
* 114069860: tumor necrosis factor receptor superfamily member 10B-like [K04722]
* 114055714: caspase-8-like isoform X1 [K04398; EC 3.4.22.61]
* 114055715: caspase-8-like [K04398; EC 3.4.22.61]
* BID (114069005): BH3-interacting domain death agonist [K04726]
* PMAIP1 (114070069): phorbol-12-myristate-13-acetate-induced protein 1 [K10131]
* SIVA1 (114066726): apoptosis regulatory protein Siva [K22744]
* BCL2L1 (114063044): bcl-2-like protein 1 [K04570]
* BCL2 (114065315): apoptosis regulator Bcl-2 [K02161]
* TP53I3 (114064445): quinone oxidoreductase PIG3 isoform X1 [K10133; EC 1.6.5.5]
* EI24 (114064605): etoposide-induced protein 2.4 homolog [K10134]
* SHISA5 (114058748): protein shisa-5 [K10135]
* 114059504: p53 apoptosis effector related to PMP-22-like [K10136]
* 114059511: p53 apoptosis effector related to PMP-22-like [K10136]
* ZMAT3 (114062400): zinc finger matrin-type protein 3 [K10137]
* SIAH1 (114067411): E3 ubiquitin-protein ligase SIAH1 isoform X1 [K04506; EC 2.3.2.27]
* 114064043: LOW QUALITY PROTEIN: cytochrome c, somatic A-like [K08738]
* 114063690: cytochrome c [K08738]
* APAF1 (114065277): apoptotic protease-activating factor 1 isoform X1 [K02084]
* CASP9 (114068717): caspase-9 [K04399; EC 3.4.22.62]
* CASP3 (114055579): caspase-3 [K02187; EC 3.4.22.56]
* AIFM2 (114062209): apoptosis-inducing factor 2 [K22745]
* IGFBP3 (114068393): insulin-like growth factor-binding protein 3 [K10138]
* IGF1 (114056148): insulin-like growth factor I isoform X1 [K05459]
* ADGRB1 (114065893): adhesion G protein-coupled receptor B1 isoform X1 [K04596]
* CD82 (114061633): CD82 antigen [K06509]
* THBS1 (114063733): thrombospondin-1 [K16857]
* SERPINB5 (114065317): serpin B5 [K10139]
* DDB2 (114058833): DNA damage-binding protein 2 isoform X1 [K10140]
* RRM2 (114058978): ribonucleoside-diphosphate reductase subunit M2 [K10808; EC 1.17.4.1]
* RRM2B (114057315): LOW QUALITY PROTEIN: ribonucleoside-diphosphate reductase subunit M2 B [K10808; EC 1.17.4.1]
* 114067448: sestrin-3-like isoform X1 [K10141]
* SESN3 (114057246): sestrin-3 isoform X1 [K10141]
* SESN1 (114063386): sestrin-1 isoform X1 [K10141]
* SESN2 (114068397): sestrin-2 [K20394]
* PTEN (114069647): phosphatidylinositol 3,4,5-trisphosphate 3-phosphatase and dual-specificity protein phosphatase PTEN [K01110; EC 3.1.3.16, 3.1.3.48, 3.1.3.67]
* TSC2 (114064312): tuberin isoform X1 [K07207]
* STEAP3 (114063086): metalloreductase STEAP3 isoform X1 [K10142; EC 1.16.1.-]
* COP1 (114068081): E3 ubiquitin-protein ligase COP1 isoform X1 [K10143; EC 2.3.2.27]
* RCHY1 (114067618): RING finger and CHY zinc finger domain-containing protein 1 [K10144; EC 2.3.2.27]
* CCNG1 (114067222): cyclin-G1 [K10145]
* CCNG2 (114060027): cyclin-G2 [K10146]
* PPM1D (114068829): protein phosphatase 1D [K10147; EC 3.1.3.16]
* TP73 (114069824): tumor protein p73 [K10148]

This pathway is p53 signaling pathway - Empidonax traillii (willow flycatcher).
KEGG pathway etl04115
Class: Cellular Processes > Cell growth and death

p53 activation is induced by a number of stress signals, including DNA damage, oxidative stress and activated oncogenes. The p53 protein is employed as a transcriptional activator of p53-regulated genes. This results in three major outputs; cell cycle arrest, cellular senescence or apoptosis. Other p53-regulated gene functions communicate with adjacent cells, repair the damaged DNA or set up positive and negative feedback loops that enhance or attenuate the functions of the p53 protein and integrate these stress responses with other signal transduction pathways.

Related pathways
* Cell cycle; Apoptosis; Cellular senescence
